Neuroactive ligand-receptor interaction - Solenopsis invicta (red fire ant)
KEGG pathway soc04080
Organism: Solenopsis invicta (red fire ant) (Eukaryotes > Animals > Insects > Hymenoptera)
Derived from the reference map by orthology, which does not show that the pathway is active here.
Class: Environmental Information Processing > Signaling molecules and interaction

## Interactions and regulation (reference wiring, genes placed by orthology)
- Key: -> activation, -| inhibition, => induced expression, =| repressed expression, --- binding, -+- dissociation, ..> indirect effect, -/- lost interaction, ... state change.
- Acetylcholine -> mAChR-A/mAChR-B/mAChR-C
- Dopamine -> Dop1/Dop2R/Dop1R2
- 105199893 [AVP] -> AkhR
- Calcitonin -> Dh31-R
- 105196776 [LYPD6B] -> nAChRb2/105203848 [CHRNA2]
- N-Acetylaspartylglutamate -> Nmdar1/Nmdar2/105197420 [GRIN3A]
- 4-Aminobutanoate -> Grd group (Grd, Rdl, Lcch3, 105203961 [GABRA])
- Acetylcholine -> nAChRb2/105203848 [CHRNA2]
- Serotonin -> 5-HT1 group (5-HT1, 5-HT2A, 5-HT2B, 5-HT7)
- L-Glutamate -> GluRIB group (GluRIB, Nmdar1, Nmdar2, 105197420 [GRIN3A])
- L-Aspartate -> GluRIB group
- L-Cysteate -> GluRIB group
- L-Homocysteic acid -> GluRIB group
- Melatonin -> moody
- Bombesin -> 105200038 [BRS3]/105200046 [BRS3]
- Prostaglandin E2 -> 105193552 [PTGER4]
- Porphyrin -> Tspo
- L-Glutamate/L-Aspartate/L-Cysteate -> mGluR/105197884 [GRM8]
- Adenosine -> 105201199 [ADORA2A]/105201947 [ADORA2A]
- ATP/UTP/ADP -> 105203641 [LPAR6]
- 4-Aminobutanoate -> GABA-B-R3
- Progesterone -> MSBP
- Progesterone -> MSBP

## Genes
- mAChR-A (105199400): muscarinic acetylcholine receptor DM1 isoform X1 [K04131]
- mAChR-B (105205262): probable muscarinic acetylcholine receptor gar-1 [K04131]
- mAChR-C (105193663): histamine H2 receptor isoform X1 [K04134]
- Dop1 (105206526): dopamine receptor 1 isoform X1 [K04144]
- Dop2R (105194927): dopamine D2-like receptor isoform X1 [K04145]
- Dop1R2 (105205353): dopamine receptor 2 [K04148]
- 5-HT1 (105199174): 5-hydroxytryptamine receptor 2A [K04153]
- 5-HT2A (105199572): 5-hydroxytryptamine receptor 2B [K04157]
- 5-HT2B (113004247): LOW QUALITY PROTEIN: 5-hydroxytryptamine receptor 2A [K04157]
- 5-HT7 (105202925): 5-hydroxytryptamine receptor 1 [K04163]
- 105200038: neuropeptide CCHamide-2 receptor [K04170]
- 105200046: neuropeptide CCHamide-1 receptor isoform X2 [K04170]
- 105192838: cholecystokinin receptor [K04194]
- ETHR (105200112): growth hormone secretagogue receptor type 1 isoform X1 [K04284]
- 105195234: neuropeptides capa receptor isoform X2 [K05052]
- 105195236: neuropeptides capa receptor [K05052]
- 105197213: pyrokinin-1 receptor isoform X1 [K05052]
- 105200002: neuromedin-U receptor 2-like [K05052]
- 105202687: neuropeptide SIFamide receptor [K08375]
- CCAP-R (105207336): cardioacceleratory peptide receptor isoform X1 [K08376]
- 105196073: probable G-protein coupled receptor B0563.6 [K04211]
- 105197486: gastrin/cholecystokinin type
- 105194591: RYamide receptor-like isoform X2 [K04239]
- 105197452: orexin receptor type 1 [K04239]
- 105193922: tachykinin-like peptides receptor 86C [K04224]
- 105203085: tachykinin-like peptides receptor 99D isoform X1 [K04224]
- 105199893: neurophysin 1 [K05242]
- AkhR (105195745): vasopressin V1a receptor isoform X1 [K04226]
- 105193613: chymotrypsin-2 isoform X1 [K01312; EC 3.4.21.4]
- 105193865: trypsin isoform X2 [K01312; EC 3.4.21.4]
- 105193995: chymotrypsin-2-like [K01312; EC 3.4.21.4]
- 105194551: trypsin 5G1 isoform X1 [K01312; EC 3.4.21.4]
- 105196276: chymotrypsin-1-like [K01312; EC 3.4.21.4]
- 105198898: trypsin-1 [K01312; EC 3.4.21.4]
- 105199115: chymotrypsin-1-like [K01312; EC 3.4.21.4]
- 105199117: chymotrypsin-1-like [K01312; EC 3.4.21.4]
- 105199608: trypsin-3 [K01312; EC 3.4.21.4]
- 105200747: chymotrypsin-2 isoform X1 [K01312; EC 3.4.21.4]
- 105200748: chymotrypsin-2 [K01312; EC 3.4.21.4]
- 105200778: trypsin-1 [K01312; EC 3.4.21.4]
- 105200779: trypsin-1 [K01312; EC 3.4.21.4]
- 105200924: trypsin-1 [K01312; EC 3.4.21.4]
- 105200925: chymotrypsin-2 [K01312; EC 3.4.21.4]
- 105200928: mite allergen Der f 3 [K01312; EC 3.4.21.4]
- 105200933: trypsin-2 [K01312; EC 3.4.21.4]
- 105203652: chymotrypsin-1-like [K01312; EC 3.4.21.4]
- 105205859: venom serine protease 34 [K01312; EC 3.4.21.4]
- 105207761: anionic trypsin-2 [K01312; EC 3.4.21.4]
- 113002966: chymotrypsin-2 [K01312; EC 3.4.21.4]
- 113002968: chymotrypsin-2 [K01312; EC 3.4.21.4]
- 113005556: trypsin-1 [K01312; EC 3.4.21.4]
- 120356743: chymotrypsin-2-like [K01312; EC 3.4.21.4]
- 105193552: prostaglandin E2 receptor EP2 subtype isoform X1 [K04261]
- 105201199: adenosine receptor A2b [K04266]
- 105201947: adenosine receptor A2b isoform X2 [K04266]
- 105203641: probable G-protein coupled receptor B0563.6 [K04273]
- 105205554: thyrotropin-releasing hormone receptor isoform X1 [K04282]
- moody (105195542): G-protein coupled receptor moody isoform X1 [K04286]
- Dh31-R (105197902): calcitonin receptor isoform X1 [K04577]
- Dh44-R1 (105194460): diuretic hormone receptor isoform X2 [K04578]
- 105204554: secretin receptor isoform X3 [K04585]
- 105206029: vasoactive intestinal polypeptide receptor 2-like [K04585]
- mGluR (105202369): metabotropic glutamate receptor isoform X2 [K04606]
- 105197884: metabotropic glutamate receptor 8 isoform X3 [K04610]
- GABA-B-R2 (105198865): gamma-aminobutyric acid type
- GABA-B-R1 (105202097): gamma-aminobutyric acid type
- GABA-B-R3 (105207541): uncharacterized protein LOC105207541 isoform X1 [K04615]
- Nmdar1 (105201093): glutamate [NMDA] receptor subunit 1 [K05208]
- Nmdar2 (105205519): glutamate receptor ionotropic, NMDA 2B isoform X1 [K05210]
- 105197420: uncharacterized protein LOC105197420 isoform X1 [K05213]
- Grd (105198752): gamma-aminobutyric acid receptor alpha-like isoform X1 [K05175]
- 105203961: gamma-aminobutyric acid receptor alpha-like [K05175]
- Rdl (105194445): gamma-aminobutyric acid receptor subunit beta isoform X1 [K05181]
- Lcch3 (105203964): gamma-aminobutyric acid receptor subunit beta-like isoform X1 [K05181]
- 105196776: uncharacterized protein LOC105196776 [K25368]
- nAChRb2 (105203847): neuronal acetylcholine receptor subunit alpha-2 [K04804]
- 105203848: neuronal acetylcholine receptor subunit alpha-2 [K04804]
- GluRIB (105194444): glutamate receptor 1 isoform X2 [K05199]
- Tspo (105207579): translocator protein isoform X1 [K05770]
- MSBP (105195181): membrane-associated progesterone receptor component 1 [K17278]
